Organism: Fictibacillus aquaticus. Proteins placed by automatic annotation (unreviewed entries).

Sub-pathway: (S)-dihydroorotate from bicarbonate
Step 1 of 3: carbamoyl-phosphate synthase (glutamine-hydrolyzing) (EC 6.3.5.5); glutaminase (EC 3.5.1.2). Genes: carA (CGZ90_17905, A0A235F5G7), carA (CGZ90_03180, A0A235FCJ8)
  hydrogencarbonate + L-glutamine + 2 ATP + H2O = carbamoyl phosphate + L-glutamate + 2 ADP + phosphate + 2 H(+) [RHEA:18633]
  L-glutamine + H2O = L-glutamate + NH4(+) [RHEA:15889]
Step 1 of 3: carbamoyl-phosphate synthase (glutamine-hydrolyzing) (EC 6.3.5.5); carbamoyl-phosphate synthase (ammonia) (EC 6.3.4.16). Genes: carB (CGZ90_03175, A0A235FC58)
  hydrogencarbonate + L-glutamine + 2 ATP + H2O = carbamoyl phosphate + L-glutamate + 2 ADP + phosphate + 2 H(+) [RHEA:18633]
  hydrogencarbonate + NH4(+) + 2 ATP = carbamoyl phosphate + 2 ADP + phosphate + 2 H(+) [RHEA:18029]
Step 2 of 3: aspartate carbamoyltransferase (EC 2.1.3.2). Genes: pyrB (CGZ90_03190, A0A235FCB9)
  carbamoyl phosphate + L-aspartate = N-carbamoyl-L-aspartate + phosphate + H(+) [RHEA:20013]
Step 3 of 3: dihydroorotase (EC 3.5.2.3). Genes: pyrC (CGZ90_03185, A0A235FC19)
  (S)-dihydroorotate + H2O = N-carbamoyl-L-aspartate + H(+) [RHEA:24296]

Sub-pathway: orotate from (S)-dihydroorotate (NAD(+) route)
Step 1 of 1: dihydroorotate dehydrogenase (NAD(+)) (EC 1.3.1.14). Genes: pyrD (CGZ90_03165, A0A235FC73)
  (S)-dihydroorotate + NAD(+) = orotate + NADH + H(+) [RHEA:13513]
  (S)-dihydroorotate + A = orotate + AH2 [RHEA:18073]

Sub-pathway: UMP from orotate
Step 1 of 2: orotate phosphoribosyltransferase (EC 2.4.2.10). Genes: pyrE (CGZ90_03155, A0A235FD31)
  orotidine 5'-phosphate + diphosphate = orotate + 5-phospho-alpha-D-ribose 1-diphosphate [RHEA:10380]
Step 2 of 2: orotidine-5'-phosphate decarboxylase (EC 4.1.1.23). Genes: pyrF (CGZ90_03160, A0A235FDQ8)
  orotidine 5'-phosphate + H(+) = UMP + CO2 [RHEA:11596]

Not placed at a step:
Other members. Genes: pyrK (CGZ90_03170, A0A235FDD2)

Pathway: UMP biosynthesis via de novo pathway (pyrimidine metabolism) in Fictibacillus aquaticus.
